folate polyglutamylation II

Organism: Volvox carteri
Source: VcarteriCyc enzyme list, placed on PMN pathways by enzyme name (computationally predicted pathway/genome database)

Steps:
1. a tetrahydrofolate + n-1 H2O => 5,6,7,8-tetrahydrofolate + n-1 L-glutamate (EC 3.4.19.9; RXN-3741)
   enzyme: Folatepolyglutamate(n), encoded by Vocar.0003s0091, Vocar.0002s0409, Vocar.0072s0013
   follows step 2
2. a folylpolyglutamate(n) + L-glutamate + ATP => a folylpolyglutamate(n) + phosphate + ADP (EC 6.3.2.17; RXN-3742)
   enzyme: Tetrahydrofolate synthase, encoded by Vocar.0003s0360

Genes (4): Vocar.0003s0091, Vocar.0002s0409, Vocar.0072s0013, Vocar.0003s0360

Identifier: PWY-2161B-PMN
Pathway class: Folate Biosynthesis
Linked pathways: tetrahydrofolate biosynthesis II

Summary (from the reference record of this pathway):
General background: Folates represent key compounds involved in one-carbon metabolism including the biosynthesis of methionine, purines, thymidylate and panthotenate [PMID 11337394]. In general, tetrahydrofolates have a γ-linked polyglutamyl tail with up to seven residues linked to the first glutamate which are subject to ongoing synthesis and turnover [PMID 11960743]. The polyglutamyl tail has been discussed as critical pre-condition for enzyme activity; whereas in contrast to that most carriers prefer monoglutamates [PMID 11310973] About the pathway: There are two enzymes involved in this pathway, the folylpolyglutamate synthase that catalyzes the conversion of folates to polyglutamates and the γ-glutamyl hydrolase (also referred to as pteroyl-γ-glutamyl hydrolase that catalyzes the opposite reaction. Both folypolylglutamate synthase and γ-glutamyl hydrolase exist in Arabidopsis as small gene families. Three cDNA's encoded for folylpolyglutamate synthetase activity (FPGS) but did not exhibit any dihydrofolate synthetase activity (DHFS). The FPGS in generating the polyglutamylated isoforms prevent the transport of unconjugated tetrahydrofolates and process their cell-compartment-dependent biosynthesis [PMID 11752472]. The γ-glutamyl hydrolase has been shown to exist in Arabidopsis in a small family of genes that are tandemly arranged on chromosome 1. Two out of those three genes encoding for the hydrolase have been recombinant expressed and partially characterized in E. coli. They differ in terms of their cleavage pattern indicating that they may complement each other in hydrolyzing the polyglutamyl tail in vivo [PMID 15961386]. It is also interesting to notice the finding that folate deglutamylation may occur extracellularly in plants although the physiological meaning remains to be determined [PMID 8912628].
